A KEGG organism pathway
Organism: Streptomyces cynarae (Prokaryotes > Bacteria > Actinomycetota > Streptomyces)
Genes are placed on KEGG's reference pathway by orthology. The organism may not use every step.

Genes:
N8I84_10150: DEDDh family exonuclease [K02342; EC 2.7.7.7]
N8I84_30640: 3'-5' exonuclease [K02342; EC 2.7.7.7]
dnaE (N8I84_11530): DNA polymerase III subunit alpha [K02337; EC 2.7.7.7]
dnaE (N8I84_41755): DNA polymerase III subunit alpha [K02337; EC 2.7.7.7]
holA (N8I84_14015): DNA polymerase III subunit delta [K02340; EC 2.7.7.7]
dnaN (N8I84_20810): DNA polymerase III subunit beta [K02338; EC 2.7.7.7]
dnaB (N8I84_20645): replicative DNA helicase [K02314; EC 5.6.2.3]
dnaG (N8I84_13510): DNA primase [K02316; EC 2.7.7.101]
N8I84_14660: single-stranded DNA-binding protein [K03111]
N8I84_20665: single-stranded DNA-binding protein [K03111]
N8I84_12790: bifunctional RNase H/acid phosphatase [K22316; EC 3.1.26.4, 3.1.3.73]
N8I84_29545: ribonuclease HII [K03470; EC 3.1.26.4]
polA (N8I84_11135): DNA polymerase I [K02335; EC 2.7.7.7]
ligA (N8I84_27800): NAD-dependent DNA ligase LigA [K01972; EC 6.5.1.2]

Name of this pathway: DNA replication - Streptomyces cynarae
KEGG pathway scyn03030
Class: Genetic Information Processing > Replication and repair

A complex network of interacting proteins and enzymes is required for DNA replication. Generally, DNA replication follows a multistep enzymatic pathway. At the DNA replication fork, a DNA helicase (DnaB or MCM complex) precedes the DNA synthetic machinery and unwinds the duplex parental DNA in cooperation with the SSB or RPA. On the leading strand, replication occurs continuously in a 5 to 3 direction, whereas on the lagging strand, DNA replication occurs discontinuously by synthesis and joining of short Okazaki fragments. In prokaryotes, the leading strand replication apparatus consists of a DNA polymerase (pol III core), a sliding clamp (beta), and a clamp loader (gamma delta complex). The DNA primase (DnaG) is needed to form RNA primers. Normally, during replication of the lagging-strand DNA template, an RNA primer is removed either by an RNase H or by the 5 to 3 exonuclease activity of DNA pol I, and the DNA ligase joins the Okazaki fragments. In eukaryotes, three DNA polymerases (alpha, delta, and epsilon) have been identified. DNA primase forms a permanent complex with DNA polymerase alpha. PCNA and RFC function as a clamp and a clamp loader. FEN 1 and RNase H1 remove the RNA from the Okazaki fragments and DNA ligase I joins the DNA.
